Organism: Salvia bowleyana
Source: MapMan bin assignment (PLAZA 5.0)

Genes assigned to this bin (1):
- SalBow8G1200

MapMan bin: Multi-process regulation > G-protein-dependent signalling > G-protein signalling regulator (RGS1)
Identifier: 27.9.3
Parent bin: Multi-process regulation > G-protein-dependent signalling
